One subsystem of EMBL GEMs Pseudovibrio hongkongensis UST20140214 015B, a genome-scale metabolic model of Pseudovibrio hongkongensis UST20140214 015B: 19 reactions and 4 genes.
The model file names no subsystems; reactions are grouped by the subsystem or pathway that their identifiers have in BiGG, VMH, KEGG or MetaCyc, so a group may be only a fragment of its pathway.

reaction | equation | compartment | EC | gene rule | PMID
Ketogluconate transport via diffusion  extracellular to periplasm | 2-Dehydro-D-gluconate [extracellular space] <-> 2-Dehydro-D-gluconate [periplasm] | several | - | - | -
3-methylbutanoic acid transport via diffusion (extracellular to periplasm) | 3-Methylbutanoic acid [extracellular space] <-> 3-Methylbutanoic acid [periplasm] | several | - | WP_068314004.1 | -
4-Hydroxybenzoate transport (extracellular) | 4-Hydroxybenzoate [extracellular space] <-> 4-Hydroxybenzoate [periplasm] | several | - | WP_068314004.1 | -
Arsenate transporter (extracellular to periplasm) | Arsenate [extracellular space] <-> Arsenate [periplasm] | several | - | WP_068314004.1 | -
CHOLS LPAREN ex RPAREN | Choline sulfate [extracellular space] <-> Choline sulfate [periplasm] | several | - | - | -
Fatty acid (dodecanoate) transport via facilitated irreversible diffusion (extracellular to periplasm) | Dodecanoate (n-C12:0) [extracellular space] -> Dodecanoate (n-C12:0) [periplasm] | several | - | WP_068315661.1 | -
Fe-enterobactin transport via ton system (extracellular) | Fe-enterobactin [extracellular space] + H+ [periplasm] -> H+ [cytosol] + Fe-enterobactin [periplasm] | several | - | - | -
Guanine transport via diffusion (extracellular to periplasm) | Guanine [extracellular space] <-> Guanine [periplasm] | several | - | WP_068314004.1 | -
Hexadecanoate transport via facilitated irreversible diffusion (extracellular to periplasm) | Hexadecanoate (n-C16:0) [extracellular space] -> Hexadecanoate (n-C16:0) [periplasm] | several | - | WP_068315661.1 | -
Hexadecenoate transport via facilitated irreversible diffusion (extracellular to periplasm) | Hexadecenoate (n-C16:1) [extracellular space] -> Hexadecenoate (n-C16:1) [periplasm] | several | - | WP_068315661.1 | -
4-hydroxyphenylacetate transport via diffusion (extracellular to periplasm) | 4-Hydroxyphenylacetate [extracellular space] <-> 4-Hydroxyphenylacetate [periplasm] | several | - | WP_068310435.1 or WP_068317029.1 | -
KDO(2)-lipid IV A transport via vector (periplasm to extracellular) | KDO(2)-lipid IV(A) [periplasm] -> KDO(2)-lipid IV(A) [extracellular space] | several | - | - | -
Octadecanoate transport via facilitated irreversible diffusion (extracellular to periplasm) | Octadecanoate (n-C18:0) [extracellular space] -> Octadecanoate (n-C18:0) [periplasm] | several | - | WP_068315661.1 | -
Octadecenoate (n-C18:1) transport via facilitated irreversible diffusion (extracellular to periplasm) | Octadecenoate (n-C18:1) [extracellular space] -> Octadecenoate (n-C18:1) [periplasm] | several | - | WP_068315661.1 | -
Oxalate:Formate antiporter (extracellular to periplasm) | Oxalate [extracellular space] <-> Oxalate [periplasm] | several | - | WP_068314004.1 | -
Salmochelin S4 Fe III transport via ton system extracellular | H+ [periplasm] + Salmochelin-S4-Fe-III [extracellular space] -> H+ [cytosol] + Salmochelin-S4-Fe-III [periplasm] | several | - | - | -
Toluene  outer membrane porin transport | Toluene [extracellular space] <-> Toluene [periplasm] | several | - | WP_068314004.1 | -
Tetradecanoate transport via facilitated irreversible diffusion (extracellular to periplasm) | Tetradecanoate (n-C14:0) [extracellular space] -> Tetradecanoate (n-C14:0) [periplasm] | several | - | WP_068315661.1 | -
Tetradecenoate transport via facilitated irreversible diffusion (extracellular to periplasm) | Tetradecenoate (n-C14:1) [extracellular space] -> Tetradecenoate (n-C14:1) [periplasm] | several | - | WP_068315661.1 | -

Genes: WP_068314004.1, WP_068315661.1, WP_068310435.1, WP_068317029.1

Subsystem: Transport, Outer Membrane